AGORA2 Anaerotruncus colihominis ERR2221105: Citric acid cycle
Organism: Anaerotruncus colihominis ERR2221105
16 reactions and 14 genes.

1. aconitase (half-reaction A, Citrate hydro-lyase), EC 4.2.1.3
   Citrate <-> cis-Aconitate + Water  (cytosol)

2. aconitase (half-reaction B, Isocitrate hydro-lyase), EC 4.2.1.3
   cis-Aconitate + Water <-> Isocitrate  (cytosol)

3. isocitrate dehydrogenase NAD irreversible
   Isocitrate + Nicotinamide adenine dinucleotide -> 2-Oxoglutarate + Carbon dioxide + Nicotinamide adenine dinucleotide - reduced  (cytosol)

4. isocitrate dehydrogenase (NADP), EC 1.1.1.42
   Isocitrate + Nicotinamide adenine dinucleotide phosphate <-> 2-Oxoglutarate + Carbon dioxide + Nicotinamide adenine dinucleotide phosphate - reduced  (cytosol)

5. 2-oxoglutarate dehydrogenase, EC 1.2.4.2
   2-Oxoglutarate + proton + Thiamine diphosphate -> 3-Carboxy-1-hydroxypropyl-ThPP + Carbon dioxide  (cytosol)
   Genes: ERR2221105.contigs.RAST.CDS.3642

6. 3-Carboxy-1-hydroxypropyl-ThPP:lipoamide, EC 1.2.4.2
   3-Carboxy-1-hydroxypropyl-ThPP + lipoamide <-> S-Succinyldihydrolipoamide + Thiamine diphosphate  (cytosol)
   Genes: ERR2221105.contigs.RAST.CDS.3642

7. Oxaloacetate synthase, reversible, EC 2.3.3.1, 2.3.3.3, 4.1.3.7
   Citrate + Coenzyme A + proton <-> Acetyl-CoA + Water + Oxaloacetate  (cytosol)
   Genes: ERR2221105.contigs.RAST.CDS.3325 or ERR2221105.contigs.RAST.CDS.3817

8. Malate Dehydrogenase, EC 1.1.1.299, 1.1.1.37
   L-malate + Nicotinamide adenine dinucleotide <-> proton + Nicotinamide adenine dinucleotide - reduced + Oxaloacetate  (cytosol)
   Genes: ERR2221105.contigs.RAST.CDS.3339

9. 2-oxoglutarate synthase (irreversible)
   Carbon dioxide + Reduced ferredoxin + Succinyl-CoA -> 2-Oxoglutarate + Coenzyme A + Oxidized ferredoxin + proton  (cytosol)
   Genes: ERR2221105.contigs.RAST.CDS.1295 or ERR2221105.contigs.RAST.CDS.1297 or ERR2221105.contigs.RAST.CDS.1296 or ERR2221105.contigs.RAST.CDS.1294

10. succinate dehyrdogenase, EC 1.3.99.1
   Flavin adenine dinucleotide reduced + Ubiquinone-8 <-> Flavin adenine dinucleotide oxidized + Ubiquinol-8  (cytosol)
   Genes: (ERR2221105.contigs.RAST.CDS.1966 or ERR2221105.contigs.RAST.CDS.1941 or ERR2221105.contigs.RAST.CDS.3342) and ERR2221105.contigs.RAST.CDS.3341

11. fumarate reductase, EC 1.3.99.1
   Fumarate + Menaquinol 8 -> Menaquinone 8 + Succinate  (cytosol)
   Genes: (ERR2221105.contigs.RAST.CDS.1966 or ERR2221105.contigs.RAST.CDS.1941 or ERR2221105.contigs.RAST.CDS.3342) or ((ERR2221105.contigs.RAST.CDS.3342 or ERR2221105.contigs.RAST.CDS.1941 or ERR2221105.contigs.RAST.CDS.1966) and ERR2221105.contigs.RAST.CDS.3341)

12. succinate dehydrogenase, EC 1.3.5.2
   Flavin adenine dinucleotide oxidized + Succinate <-> Flavin adenine dinucleotide reduced + Fumarate  (cytosol)
   Genes: unknown gene and (ERR2221105.contigs.RAST.CDS.3342 or ERR2221105.contigs.RAST.CDS.1966 or ERR2221105.contigs.RAST.CDS.1941) and ERR2221105.contigs.RAST.CDS.3341

13. fumarate reductase, EC 1.3.99.1
   2-Demethylmenaquinol 8 + Fumarate -> 2-Demethylmenaquinone 8 + Succinate  (cytosol)
   Genes: (ERR2221105.contigs.RAST.CDS.1941 or ERR2221105.contigs.RAST.CDS.1966 or ERR2221105.contigs.RAST.CDS.3342) or ((ERR2221105.contigs.RAST.CDS.3342 or ERR2221105.contigs.RAST.CDS.1941 or ERR2221105.contigs.RAST.CDS.1966) and ERR2221105.contigs.RAST.CDS.3341)

14. succinate dehydrogenase (irreversible), EC 1.3.5.2
   Ubiquinone-8 + Succinate -> Fumarate + Ubiquinol-8  (cytosol)
   Genes: (ERR2221105.contigs.RAST.CDS.3342 or ERR2221105.contigs.RAST.CDS.1941 or ERR2221105.contigs.RAST.CDS.1966) or ((ERR2221105.contigs.RAST.CDS.3342 or ERR2221105.contigs.RAST.CDS.1966 or ERR2221105.contigs.RAST.CDS.1941) and ERR2221105.contigs.RAST.CDS.3341)

15. fumarate reductase, EC 1.3.99.1
   Fumarate + Ubiquinol-8 -> Ubiquinone-8 + Succinate  (cytosol)

16. Fumarase, EC 4.2.1.2
   Fumarate + Water <-> L-malate  (cytosol)
   Genes: ERR2221105.contigs.RAST.CDS.3302 or ERR2221105.contigs.RAST.CDS.237

Genes: ERR2221105.contigs.RAST.CDS.3642, ERR2221105.contigs.RAST.CDS.1966, ERR2221105.contigs.RAST.CDS.1941, ERR2221105.contigs.RAST.CDS.3342, ERR2221105.contigs.RAST.CDS.3341, ERR2221105.contigs.RAST.CDS.3302, ERR2221105.contigs.RAST.CDS.237, ERR2221105.contigs.RAST.CDS.3339, ERR2221105.contigs.RAST.CDS.3325, ERR2221105.contigs.RAST.CDS.3817, ERR2221105.contigs.RAST.CDS.1295, ERR2221105.contigs.RAST.CDS.1297, ERR2221105.contigs.RAST.CDS.1296, ERR2221105.contigs.RAST.CDS.1294